Cell cycle organisation > organelle division > plastid division > dynamin-like protein (ARC5)
Quercus lobata, MapMan bin assignment (PLAZA 5.0)

Identifier: 13.6.1.3
Parent bin: Cell cycle organisation > organelle division > plastid division

Genes assigned to this bin (2):
- LOC115966289 (dynamin-like protein ARC5)
- LOC115955354 (dynamin-like protein ARC5)
